Organism: Allobosea lathyri. Proteins placed by automatic annotation (unreviewed entries).

Sub-pathway: acetoacetate and fumarate from L-phenylalanine
Step 1 of 6: phenylalanine 4-monooxygenase (EC 1.14.16.1). Genes: SAMN04488115_103197 (A0A1H5XEU8)
  (6R)-L-erythro-5,6,7,8-tetrahydrobiopterin + L-phenylalanine + O2 = (4aS,6R)-4a-hydroxy-L-erythro-5,6,7,8-tetrahydrobiopterin + L-tyrosine [RHEA:20273]
Step 4 of 6: homogentisate 1,2-dioxygenase (EC 1.13.11.5). Genes: hmgA (SAMN04488115_108172, A0A1H6BY42)
  homogentisate + O2 = 4-maleylacetoacetate + H(+) [RHEA:15449]

Pathway: L-phenylalanine degradation (amino-acid degradation) in Allobosea lathyri.
